One subsystem of EMBL GEMs Arcobacter nitrofigilis DSM 7299, a genome-scale metabolic model of Arcobacter nitrofigilis DSM 7299: 21 reactions and 16 genes.
The model file names no subsystems; reactions are grouped by the subsystem or pathway that their identifiers have in BiGG, VMH, KEGG or MetaCyc, so a group may be only a fragment of its pathway.

reaction | equation | compartment | EC | gene rule | PMID
Homoserine O trans acetylase | Acetyl-CoA + L-Homoserine ⇌ CoA + O Acetyl L homoserine | cytosol | 2.3.1.31 | WP_013134624.1 or WP_013135273.1 or WP_013136876.1 | -
O acetylhomoserine  thiol  lyase | Hydrogen sulfide + O Acetyl L homoserine → Acetate + H+ + L-Homocysteine | cytosol | 2.5.1.49 | WP_013134061.1 or WP_013136876.1 | -
Adenosylhomocysteinase | S-Adenosyl-L-homocysteine + H2O ⇌ Adenosine + L-Homocysteine | cytosol | 3.3.1.1 | - | -
Homocysteine S-methyltransferase | S-Adenosyl-L-methionine + L-Homocysteine → S-Adenosyl-L-homocysteine + H+ + L-Methionine | cytosol | 2.1.1.10 | WP_013135261.1 | -
S-adenosylhomocysteine nucleosidase | S-Adenosyl-L-homocysteine + H2O → Adenine + S-Ribosyl-L-homocysteine | cytosol | 3.2.2.9 | WP_013136128.1 | -
S-ribosylhomocysteine cleavage enzyme | S-Ribosyl-L-homocysteine → 4,5-dihydroxy-2,3-pentanedione + L-Homocysteine | cytosol | 4.4.1.21 | WP_013134078.1 | -
4,5-dihydroxy-2,3-pentanedione cyclization (spontaneous) | 4,5-dihydroxy-2,3-pentanedione → H2O + 4-hydroxy-5-methyl-3(2H)-furanone | cytosol | - | none (spontaneous) | -
Methionine synthase | 5-Methyltetrahydrofolate + L-Homocysteine → H+ + L-Methionine + 5,6,7,8-Tetrahydrofolate | cytosol | 2.1.1.13 | WP_013134070.1 or WP_013134326.1 | -
Methionine adenosyltransferase | ATP + H2O + L-Methionine → S-Adenosyl-L-methionine + Phosphate + Diphosphate | cytosol | 2.5.1.6 | WP_013134511.1 | -
Methionine oxidation (spontaneous) | Hydrogen peroxide + L-Methionine → H2O + L-Methionine Sulfoxide | cytosol | - | none (spontaneous) | -
L-methionine-S-oxide reductase | L-Methionine Sulfoxide + Reduced thioredoxin → H2O + L-Methionine + Oxidized thioredoxin | cytosol | 1.8.4.14 | WP_013136178.1 or (WP_013135374.1 and WP_013135893.1) or (WP_013135374.1 and WP_041660427.1) | -
Methionine oxidation 2 (spontaneous) | Hydrogen peroxide + L-Methionine → H2O + L-methionine-R-sulfoxide | cytosol | - | none (spontaneous) | -
L-methionine-R-sulfoxide reductase | L-methionine-R-sulfoxide + Reduced thioredoxin → H2O + L-Methionine + Oxidized thioredoxin | cytosol | 1.8.4.14 | WP_013136178.1 | -
METS | 5-Methyltetrahydrofolate + L-Homocysteine → L-Methionine + 5,6,7,8-Tetrahydrofolate | cytosol | 2.1.1.13 | WP_013134326.1 | -
Metb1 | L-Cysteine + O Acetyl L homoserine → Acetate + L-Cystathionine + H+ | cytosol | 2.5.1.48 | WP_013134061.1 or WP_013134062.1 | -
Cystathionine g lyase | L-Cystathionine + H2O → 2-Oxobutanoate + L-Cysteine + Ammonium | cytosol | 4.4.1.1 | WP_013134061.1 | -
O-succinylhomoserine lyase (L-cysteine) | L-Cysteine + O-Succinyl-L-homoserine → L-Cystathionine + H+ + Succinate | cytosol | 2.5.1.48 | WP_013134061.1 or WP_013136876.1 | -
Cystathionine b-lyase | L-Cystathionine + H2O → L-Homocysteine + Ammonium + Pyruvate | cytosol | 4.4.1.8 | WP_013136444.1 | -
Homoserine O-succinyltransferase | L-Homoserine + Succinyl-CoA → CoA + O-Succinyl-L-homoserine | cytosol | 2.3.1.46 | WP_013134624.1 | -
O-succinylhomoserine lyase (H2S) | Hydrogen sulfide + O-Succinyl-L-homoserine → H+ + L-Homocysteine + Succinate | cytosol | 2.5.1.48 | WP_013134061.1 or WP_013136876.1 | -
O succinylhomoserine lyase  elimination   reversible | H2O + O-Succinyl-L-homoserine → 2-Oxobutanoate + H+ + Ammonium + Succinate | cytosol | 4.2.99.9 | WP_013134061.1 or WP_013134062.1 | -

Genes: WP_013136128.1, WP_013134061.1, WP_013136876.1, WP_013136444.1, WP_013135261.1, WP_013134624.1, WP_013135273.1, WP_013134511.1, WP_013134062.1, WP_013134070.1, WP_013134326.1, WP_013136178.1, WP_013135374.1, WP_013135893.1, WP_041660427.1, WP_013134078.1

Subsystem: Methionine Metabolism